NAD(+) biosynthesis in Rhynchosporium agropyri

Class: Cofactor biosynthesis. Proteins placed by automatic annotation (unreviewed entries).

Sub-pathway: NAD(+) from nicotinamide D-ribonucleotide
Step 1 of 1: nicotinamide-nucleotide adenylyltransferase (EC 2.7.7.1). Genes: RAG0_07341 (A0A1E1KL51)
  beta-nicotinamide D-ribonucleotide + ATP + H(+) = diphosphate + NAD(+) [RHEA:21360]

Sub-pathway: nicotinate D-ribonucleotide from nicotinate
Step 1 of 1: nicotinate phosphoribosyltransferase (EC 6.3.4.21). Genes: RAG0_13101 (A0A1E1LBM6)
  5-phospho-alpha-D-ribose 1-diphosphate + nicotinate + ATP + H2O = nicotinate beta-D-ribonucleotide + ADP + phosphate + diphosphate [RHEA:36163]

Sub-pathway: quinolinate from L-kynurenine
Step 1 of 3: kynurenine 3-monooxygenase (EC 1.14.13.9). Genes: BNA4 (RAG0_06635, A0A1E1KI12)
  L-kynurenine + NADPH + O2 + H(+) = 3-hydroxy-L-kynurenine + NADP(+) + H2O [RHEA:20545]
Step 2 of 3: kynureninase (EC 3.7.1.3). Genes: BNA5 (RAG0_03837, A0A1E1K6C3), BNA5 (RAG0_15886, A0A1E1LPT5)
  L-kynurenine + H2O = anthranilate + L-alanine + H(+) [RHEA:16813]
  3-hydroxy-L-kynurenine + H2O = 3-hydroxyanthranilate + L-alanine + H(+) [RHEA:25143]
Step 3 of 3: 3-hydroxyanthranilate 3,4-dioxygenase (EC 1.13.11.6). Genes: BNA1 (RAG0_12137, A0A1E1L7E4)
  3-hydroxyanthranilate + O2 = (2Z,4Z)-2-amino-3-carboxymuconate 6-semialdehyde [RHEA:17953]

Sub-pathway: nicotinate D-ribonucleotide from quinolinate
Step 1 of 1: nicotinate-nucleotide diphosphorylase (carboxylating) (EC 2.4.2.19). Genes: RAG0_13103 (A0A1E1LB60)
  nicotinate beta-D-ribonucleotide + CO2 + diphosphate = quinolinate + 5-phospho-alpha-D-ribose 1-diphosphate + 2 H(+) [RHEA:12733]

Sub-pathway: deamido-NAD(+) from nicotinate D-ribonucleotide
Step 1 of 1: nicotinate-nucleotide adenylyltransferase (EC 2.7.7.18); nicotinamide-nucleotide adenylyltransferase (EC 2.7.7.1). Genes: RAG0_16242 (A0A1E1LPK5)
  nicotinate beta-D-ribonucleotide + ATP + H(+) = deamido-NAD(+) + diphosphate [RHEA:22860]
  beta-nicotinamide D-ribonucleotide + ATP + H(+) = diphosphate + NAD(+) [RHEA:21360]

Sub-pathway: NAD(+) from deamido-NAD(+) (L-Gln route)
Step 1 of 1: NAD(+) synthase (glutamine-hydrolyzing) (EC 6.3.5.1). Genes: RAG0_00768 (A0A1E1JYL2)
  deamido-NAD(+) + L-glutamine + ATP + H2O = L-glutamate + AMP + diphosphate + NAD(+) + H(+) [RHEA:24384]
